Organism: Lentzea xinjiangensis. Proteins placed by automatic annotation (unreviewed entries).

Member: thymidylate synthase (EC 2.1.1.45). Genes: thyA (SAMN05216188_13822, A0A1H9WP10)
  dUMP + (6R)-5,10-methylene-5,6,7,8-tetrahydrofolate = 7,8-dihydrofolate + dTMP [RHEA:12104]
Member: thymidylate synthase (FAD) (EC 2.1.1.148). Genes: thyX (SAMN05216188_103395, A0A1H9GWK4)
  dUMP + (6R)-5,10-methylene-5,6,7,8-tetrahydrofolate + NADPH + H(+) = dTMP + (6S)-5,6,7,8-tetrahydrofolate + NADP(+) [RHEA:29043]

Pathway: dTTP biosynthesis (pyrimidine metabolism) in Lentzea xinjiangensis.
